(R)-mevalonate biosynthesis in Loa loa

Class: Metabolic intermediate biosynthesis. Proteins placed by automatic annotation (unreviewed entries).

Sub-pathway: (R)-mevalonate from acetyl-CoA
Step 2 of 3: hydroxymethylglutaryl-CoA synthase (EC 2.3.3.10). Genes: A0A1I7VWT8
  acetoacetyl-CoA + acetyl-CoA + H2O = (3S)-3-hydroxy-3-methylglutaryl-CoA + CoA + H(+) [RHEA:10188]
Step 3 of 3: hydroxymethylglutaryl-CoA reductase (NADPH) (EC 1.1.1.34). Genes: LOAG_01960 (A0A1I7W414)
  (R)-mevalonate + 2 NADP(+) + CoA = (3S)-3-hydroxy-3-methylglutaryl-CoA + 2 NADPH + 2 H(+) [RHEA:15989]
